Organism: Nocardioides seonyuensis. Proteins placed by automatic annotation (unreviewed entries).

Sub-pathway: L-glutamate from L-proline
Step 1 of 2: proline dehydrogenase (EC 1.5.5.2). Genes: EXE58_05350 (A0A4P7IMC6)
  L-proline + a quinone = (S)-1-pyrroline-5-carboxylate + a quinol + H(+) [RHEA:23784]
Step 2 of 2: L-glutamate gamma-semialdehyde dehydrogenase (EC 1.2.1.88). Genes: pruA (EXE58_02475, A0A4P7ID03)
  L-glutamate 5-semialdehyde + NAD(+) + H2O = L-glutamate + NADH + 2 H(+) [RHEA:30235]

Pathway: L-proline degradation into L-glutamate (amino-acid degradation) in Nocardioides seonyuensis.
